Cytoskeleton organisation > microfilament network > actin polymerisation > actin capping protein heterodimer > component alpha
Lotus japonicus, MapMan bin assignment (PLAZA 5.0)

Identifier: 20.2.2.7.1
Parent bin: Cytoskeleton organisation > microfilament network > actin polymerisation > actin capping protein heterodimer

Genes assigned to this bin (1):
- Lj1g0012360
